Organism: Eragrostis curvula
Source: MapMan bin assignment (PLAZA 5.0)

Genes assigned to this bin (2):
- EJB05_32376
- EJB05_50272

MapMan bin: Cellular respiration > tricarboxylic acid cycle > isocitrate dehydrogenase heterodimer > catalytic component
Identifier: 2.3.3.1
Parent bin: Cellular respiration > tricarboxylic acid cycle > isocitrate dehydrogenase heterodimer
